One subsystem of AGORA2 Campylobacter curvus DSM 6644, a genome-scale metabolic model of Campylobacter curvus DSM 6644, version 2.01: 12 reactions and 16 genes.

reaction | equation | compartment | EC | gene rule | PMID
Alanine Racemase | L-alanine <-> D-alanine | cytosol | 5.1.1.1 | 1121268.3.419.peg | -
D-alanine--D-alanine ligase (EC 6.3.2.4) | 2 D-alanine + ATP -> ADP + D-Alanyl-D-alanine + proton + hydrogenphosphate | cytosol | 6.3.2.4 | - | -
D-Amino acid dehydrogenase | D-alanine + Flavin adenine dinucleotide oxidized + Water -> Flavin adenine dinucleotide reduced + Ammonium + Pyruvate | cytosol | 1.4.99.1 | C514_RS0109275 | -
N-Acetyl-L-Aspartate Amidohydrolase | N-acetyl-L-aspartate(2-) + Water -> Acetate + L-aspartate | cytosol | 3.5.1.15 | C514_RS0105830 | -
Argininosuccinate Synthase | L-aspartate + ATP + L-citrulline -> AMP + N(omega)-(L-Arginino)succinate + proton + Diphosphate | cytosol | 6.3.4.5 | 1121268.3.624_23.peg | -
Argininosuccinate Lyase | N(omega)-(L-Arginino)succinate <-> L-arginine + Fumarate | cytosol | 4.3.2.1 | 1121268.3.1204_26.peg or 1121268.3.1460_25.peg or 1121268.3.1722_25.peg | -
Asparagine Synthase (Glutamine-Hydrolysing) | L-aspartate + ATP + L-glutamine + Water -> AMP + L-asparagine + L-glutamate + proton + Diphosphate | cytosol | 6.3.5.4 | 1121268.3.784_11.peg | -
L Aspartate ammonia ligase ADP forming | L-aspartate + ATP + Ammonium <-> ADP + L-asparagine + proton + hydrogenphosphate | cytosol | - | CCVT_RS00860 | -
L-Asparagine:hydroxylamine gamma-aspartyltransferase | L-asparagine + proton + Hydroxylamine <-> L-Aspartylhydroxamate + Ammonium | cytosol | - | CCVT_RS08360 | -
L-Asparagine Amidohydrolase / Cyanoamino Acid Metabolism / Nitrogen Metabolism Ec:3.5.1.1 Ec:3.5.1.38 | L-asparagine + Water -> L-aspartate + Ammonium | cytosol | 3.5.1.38 | 1121268.3.960_15.peg | -
L-aspartase | L-aspartate -> Fumarate + Ammonium | cytosol | 4.3.1.1 | CCVT_RS07135 or CCVT_RS09570 or C514_RS0101910 | -
Aspartate Transaminase | 2-Oxoglutarate + L-aspartate <-> L-glutamate + Oxaloacetate | cytosol | 2.6.1.1 | 1121268.3.1888.peg or 1121268.3.555.peg | -

Genes: 1121268.3.419.peg, 1121268.3.1204_26.peg, 1121268.3.1460_25.peg, 1121268.3.1722_25.peg, 1121268.3.624_23.peg, 1121268.3.784_11.peg, CCVT_RS00860, CCVT_RS07135, CCVT_RS09570, C514_RS0101910, 1121268.3.1888.peg, 1121268.3.555.peg, C514_RS0109275, CCVT_RS08360, C514_RS0105830, 1121268.3.960_15.peg

Subsystem: Alanine and aspartate metabolism